Pathway: Glycerophospholipid metabolism - Macrococcoides canis
KEGG pathway mcak00564
Organism: Macrococcoides canis (Prokaryotes > Bacteria > Bacilli > Macrococcoides)
Genes are placed on KEGG's reference pathway by orthology. The organism may not use every step.
Class: Metabolism > Lipid metabolism

Reactions:
* Phosphatidate => CDP-diacylglycerol. CTP + Phosphatidate <=> Diphosphate + CDP-diacylglycerol (R01799, EC 2.7.7.41). Catalysed by phosphatidate cytidylyltransferase: cdsA (MCCS_10860).
* 1,2-Diacyl-sn-glycerol => Phosphatidate. ATP + 1,2-Diacyl-sn-glycerol <=> ADP + Phosphatidate (R02240, EC 2.7.1.107). Catalysed by diacylglycerol kinase (ATP): dagK (MCCS_20870).
* sn-Glycero-3-phosphocholine => sn-Glycerol 3-phosphate + Choline. sn-Glycero-3-phosphocholine + H2O <=> Choline + sn-Glycerol 3-phosphate (R01030, EC 3.1.4.46). Catalysed by glycerophosphoryl diester phosphodiesterase: ugpQ (MCCS_13540), glpQ1_1 (MCCS_09700), glpQ1_2 (MCCS_18000).
* sn-Glycerol 3-phosphate <=> Glycerone phosphate. sn-Glycerol 3-phosphate + NAD+ <=> Glycerone phosphate + NADH + H+ (R00842, EC 1.1.1.94). Catalysed by glycerol-3-phosphate dehydrogenase (NAD(P)+): gpsA (MCCS_13140).
* 1-Acyl-sn-glycerol 3-phosphate => Phosphatidate. Phosphatidate + CoA <=> 1-Acyl-sn-glycerol 3-phosphate + Acyl-CoA (R02241, EC 2.3.1.51). Catalysed by 1-acyl-sn-glycerol-3-phosphate acyltransferase: plsC_1 (MCCS_12610), plsC_2 (MCCS_18110).
* sn-Glycerol 1-phosphate => Heptaprenylglyceryl phosphate. sn-Glycerol 1-phosphate + all-trans-Heptaprenyl diphosphate <=> Heptaprenylglyceryl phosphate + Diphosphate (R12699, EC 2.5.1.-). Catalysed by heptaprenylglyceryl phosphate synthase: pcrB (MCCS_20990).
* Heptaprenylglycerol => Diacetylheptaprenylglycerol. Heptaprenylglycerol + 2 Acetyl-CoA <=> Diacetylheptaprenylglycerol + 2 CoA (R12701, EC 2.3.1.-). Catalysed by heptaprenylglycerol acetyltransferase: MCCS_07200.
* sn-Glycerol 3-phosphate <=> Glycerone phosphate. sn-Glycerol 3-phosphate + NADP+ <=> Glycerone phosphate + NADPH + H+ (R00844, EC 1.1.1.94). Catalysed by glycerol-3-phosphate dehydrogenase (NAD(P)+): gpsA.
* sn-Glycerol 3-phosphate <=> Glycerone phosphate. sn-Glycerol 3-phosphate + FAD <=> Glycerone phosphate + FADH2 (R00848, EC 1.1.5.3). Catalysed by glycerol-3-phosphate dehydrogenase: glpD (MCCS_11320).
* sn-Glycerol 3-phosphate => 1-Acyl-sn-glycerol 3-phosphate. Acyl phosphate + sn-Glycerol 3-phosphate <=> 1-Acyl-sn-glycerol 3-phosphate + Orthophosphate (R12241, EC 2.3.1.275). Catalysed by acyl phosphate:glycerol-3-phosphate acyltransferase: plsY (MCCS_11820).
* sn-Glycero-3-phosphoethanolamine => Ethanolamine + sn-Glycerol 3-phosphate. sn-Glycero-3-phosphoethanolamine + H2O <=> Ethanolamine + sn-Glycerol 3-phosphate (R01470, EC 3.1.4.46). Catalysed by glycerophosphoryl diester phosphodiesterase: ugpQ, glpQ1_1, glpQ1_2.
* CDP-diacylglycerol => Phosphatidylglycerophosphate. CDP-diacylglycerol + sn-Glycerol 3-phosphate <=> CMP + Phosphatidylglycerophosphate (R01801, EC 2.7.8.5). Catalysed by CDP-diacylglycerol---glycerol-3-phosphate 3-phosphatidyltransferase: pgsA (MCCS_11110).
* Phosphatidylglycerol => Cardiolipin. 2 Phosphatidylglycerol <=> Cardiolipin + Glycerol (R07390, EC 2.7.8.-). Catalysed by cardiolipin synthase A/B: cls (MCCS_22540).

Other genes on the map:
* ytpA (MCCS_18530): Phospholipase YtpA [K01048; EC 3.1.1.5]
